lipid IVA biosynthesis (P. putida) in Hypericibacter adhaerens
Subsystem of Hypericibacter-adhaerens (paromita98/RECONSTRUCTION-OF-GENOME-SCALE-METABOLIC-MODEL), a genome-scale metabolic model of Hypericibacter adhaerens. It holds 6 reactions and 3 genes.

1. (R)-3-Hydroxytetradecanoly-[acyl-carrier-protein]:UDP-N-acetyl-glucosamine 3-O-(3-hydroxytetradecanoyl)transferase (rxn06729_c0), EC 2.3.1.129
   UDP-N-acetylglucosamine + HMA → UDP-3-O-(beta-hydroxymyristoyl)-N-acetylglucosamine + ACP  (cytosol)
   Genes: NZ_CP042582_1_2578558_2577824
   KEGG R04567; MetaNetX MNXR105028

2. UDP-3-O-[(3R)-3-hydroxymyristoyl]-N-acetylglucosamine amidohydrolase (rxn03146_c0), EC 3.5.1.108
   H2O + UDP-3-O-(beta-hydroxymyristoyl)-N-acetylglucosamine ⇌ Acetate + UDP-3-O-(beta-hydroxymyristoyl)-D-glucosamine  (cytosol)
   Genes: NZ_CP042582_1_1267974_1267138
   KEGG R04587; MetaNetX MNXR105110

3. (3R)-3-hydroxymyristoyl-[acyl-carrier protein]:UDP-3-O-[(3R)-3-hydroxymyristoyl]-alpha-D-glucosamine N-acetyltransferase (rxn06723_c0), EC 2.3.1.191
   UDP-3-O-(beta-hydroxymyristoyl)-D-glucosamine + HMA → H+ + UDP-2,3-bis(3-hydroxytetradecanoyl)glucosamine + ACP  (cytosol)
   KEGG R04550; MetaNetX MNXR105007

4. UDP-2,3-bis[(3R)-3-hydroxymyristoyl]-alpha-D-glucosamine 2,3-bis[(3R)-3-hydroxymyristoyl]-beta-D-glucosaminyl 1-phosphate phosphohydrolase (rxn03130_c0), EC 3.6.1.54
   H2O + UDP-2,3-bis(3-hydroxytetradecanoyl)glucosamine → 2 H+ + UMP + Lipid X  (cytosol)
   KEGG R04549; MetaNetX MNXR105170

5. UDP-2,3-bis(3-hydroxytetradecanoyl)glucosamine:2,3-bis-(3-hydroxytetradecanoyl)-alpha-D-glucosaminyl-1-phosphate 2,3-bis(3-hydroxytetradecanoyl)-glucosaminyltransferase (rxn03159_c0), EC 2.4.1.182
   UDP-2,3-bis(3-hydroxytetradecanoyl)glucosamine + Lipid X ⇌ UDP + Lipid A disaccharide  (cytosol)
   Genes: NZ_CP042582_1_2576899_2575874
   KEGG R04606; MetaNetX MNXR101119

6. ATP:2,3,2',3'-tetrakis(3-hydroxytetradecanoyl)-D-glucosaminyl-beta-D-1,6-glucosaminyl-alpha-phosphate 4-O'-phosphotransferase (rxn03181_c0), EC 2.7.1.130
   ATP + Lipid A disaccharide → H+ + ADP + Lipid IV(A)  (cytosol)
   KEGG R04657; MetaNetX MNXR104762

Genes: NZ_CP042582_1_1267974_1267138, NZ_CP042582_1_2576899_2575874, NZ_CP042582_1_2578558_2577824